One subsystem of EMBL GEMs Skermanella stibiiresistens SB22, a genome-scale metabolic model of Skermanella stibiiresistens SB22: 5 reactions.
The model file names no subsystems; reactions are grouped by the subsystem or pathway that their identifiers have in BiGG, VMH, KEGG or MetaCyc, so a group may be only a fragment of its pathway.

1. FAO10
   ATP + 9 Coenzyme A + 7 Flavin adenine dinucleotide oxidized + 8 H2O + 8 Nicotinamide adenine dinucleotide + Octadecenoate (n-C18:1) → 9 Acetyl-CoA + AMP + 7 Flavin adenine dinucleotide reduced + 8 H+ + 8 Nicotinamide adenine dinucleotide - reduced + Diphosphate  (cytosol)

2. Fatty acid oxidation (n-C16:0)
   ATP + 8 Coenzyme A + 7 Flavin adenine dinucleotide oxidized + 7 H2O + Hexadecanoate (n-C16:0) + 7 Nicotinamide adenine dinucleotide → 8 Acetyl-CoA + AMP + 7 Flavin adenine dinucleotide reduced + 7 H+ + 7 Nicotinamide adenine dinucleotide - reduced + Diphosphate  (cytosol)

3. Fatty acid synthase  n C120, EC 2.3.1.85
   Decanoate (n-C10:0) + 3 H+ + Malonyl-CoA + 2 Nicotinamide adenine dinucleotide phosphate - reduced → CO2 + Coenzyme A + Dodecanoate (n-C12:0) + H2O + 2 Nicotinamide adenine dinucleotide phosphate  (cytosol)

4. PLIPA1E180, EC 3.1.1.32
   H2O + Phosphatidylethanolamine (dioctadecanoyl, n-C18:0) → 2-Acyl-sn-glycero-3-phosphoethanolamine (n-C18:0) + H+ + Octadecanoate (n-C18:0)  (cytosol)

5. FAS200
   3 H+ + Malonyl-CoA + 2 Nicotinamide adenine dinucleotide phosphate - reduced + Octadecanoate (n-C18:0) → CO2 + Coenzyme A + H2O + 2 Nicotinamide adenine dinucleotide phosphate + Arachidic acid  (cytosol)

Subsystem: Fatty Acid Metabolism